Glyoxylate and dicarboxylate metabolism in Syntrophobotulus glycolicus DSM 8271
Subsystem of EMBL GEMs Syntrophobotulus glycolicus DSM 8271, a genome-scale metabolic model of Syntrophobotulus glycolicus DSM 8271. It holds 3 reactions and 3 genes.
The model file names no subsystems; reactions are grouped by the subsystem or pathway that their identifiers have in BiGG, VMH, KEGG or MetaCyc, so a group may be only a fragment of its pathway.

1. Glycolate oxidase, EC 1.1.3.15
   Glycolate + O2 => Glyoxylate + Hydrogen peroxide  (cytosol)
   Genes: WP_013625666.1

2. Serine-glyoxilate aminotransferase, EC 2.6.1.45
   Glyoxylate + L-Serine <=> Glycine + Hydroxypyruvate  (cytosol)
   Genes: WP_013626291.1

3. Glycine oxidase, EC 1.4.3.19, 1.4.3.3
   Glycine + H2O + O2 => Glyoxylate + Hydrogen peroxide + Ammonium  (cytosol)
   Genes: WP_013624304.1

Genes: WP_013625666.1, WP_013624304.1, WP_013626291.1